Pathway: Ubiquinone and other terpenoid-quinone biosynthesis - Proteus hauseri
KEGG pathway phau00130
Organism: Proteus hauseri (Prokaryotes > Bacteria > Enterobacteria > Proteus)
Derived from the reference map by orthology, which does not show that the pathway is active here.
Class: Metabolism > Metabolism of cofactors and vitamins

[Menaquinone biosynthesis, chorismate (+ polyprenyl-PP) => menaquinol (module M00116, complete in this genome)]
Step 1: Chorismate <=> Isochorismate (R01717, EC 5.4.4.2). Catalysed by menaquinone-specific isochorismate synthase: PH4a_00445.
Step 2: Isochorismate => 2-Succinyl-5-enolpyruvyl-6-hydroxy-3-cyclohexene-1-carboxylate. Isochorismate + 2-Oxoglutarate <=> 2-Succinyl-5-enolpyruvyl-6-hydroxy-3-cyclohexene-1-carboxylate + CO2 (R08165, EC 2.2.1.9). Catalysed by 2-succinyl-5-enolpyruvyl-6-hydroxy-3-cyclohexene-1-carboxylate synthase: PH4a_00440.
Step 3: 2-Succinyl-5-enolpyruvyl-6-hydroxy-3-cyclohexene-1-carboxylate => (1R,6R)-6-Hydroxy-2-succinylcyclohexa-2,4-diene-1-carboxylate. 2-Succinyl-5-enolpyruvyl-6-hydroxy-3-cyclohexene-1-carboxylate <=> (1R,6R)-6-Hydroxy-2-succinylcyclohexa-2,4-diene-1-carboxylate + Pyruvate (R08166, EC 4.2.99.20). Catalysed by 2-succinyl-6-hydroxy-2,4-cyclohexadiene-1-carboxylate synthase: PH4a_00435.
Step 4: (1R,6R)-6-Hydroxy-2-succinylcyclohexa-2,4-diene-1-carboxylate => 2-Succinylbenzoate. 2-Succinylbenzoate + H2O <=> (1R,6R)-6-Hydroxy-2-succinylcyclohexa-2,4-diene-1-carboxylate (R04031, EC 4.2.1.113). Catalysed by o-succinylbenzoate synthase: PH4a_00425.
Step 5: 2-Succinylbenzoate => 2-Succinylbenzoyl-CoA. ATP + 2-Succinylbenzoate + CoA <=> AMP + Diphosphate + 2-Succinylbenzoyl-CoA (R04030, EC 6.2.1.26). Catalysed by o-succinylbenzoate---CoA ligase: PH4a_00420.
Step 6: 2-Succinylbenzoyl-CoA <=> 1,4-Dihydroxy-2-naphthoyl-CoA. 2-Succinylbenzoyl-CoA <=> 1,4-Dihydroxy-2-naphthoyl-CoA + H2O (R07263, EC 4.1.3.36). Catalysed by naphthoate synthase: PH4a_00430.
Step 7: 1,4-Dihydroxy-2-naphthoyl-CoA => 1,4-Dihydroxy-2-naphthoate. 1,4-Dihydroxy-2-naphthoyl-CoA + H2O <=> 1,4-Dihydroxy-2-naphthoate + CoA (R07262, EC 3.1.2.28). Catalysed by 1,4-dihydroxy-2-naphthoyl-CoA hydrolase: PH4a_14355.
Step 8: 1,4-Dihydroxy-2-naphthoate + all-trans-Polyprenyl diphosphate => Demethylmenaquinol. all-trans-Polyprenyl diphosphate + 1,4-Dihydroxy-2-naphthoate <=> Demethylmenaquinol + Diphosphate + CO2 (R10757, EC 2.5.1.74). Catalysed by 1,4-dihydroxy-2-naphthoate polyprenyltransferase: PH4a_07475.
Step 9: Demethylmenaquinol => Menaquinol. Demethylmenaquinol + S-Adenosyl-L-methionine <=> Menaquinol + S-Adenosyl-L-homocysteine (R09736, EC 2.1.1.163). Catalysed by demethylmenaquinone methyltransferase / 2-methoxy-6-polyprenyl-1,4-benzoquinol methylase: PH4a_09070.

[Ubiquinone biosynthesis, prokaryotes, chorismate (+ polyprenyl-PP) => ubiquinol (module M00117, complete in this genome)]
Step 1: Chorismate <=> 4-Hydroxybenzoate. 4-Hydroxybenzoate + Pyruvate <=> Chorismate (R01302, EC 4.1.3.40). Catalysed by chorismate lyase: PH4a_05315.
Step 2: 4-Hydroxybenzoate + all-trans-Polyprenyl diphosphate => 4-Hydroxy-3-polyprenylbenzoate. all-trans-Polyprenyl diphosphate + 4-Hydroxybenzoate <=> 4-Hydroxy-3-polyprenylbenzoate + Diphosphate (R05000, EC 2.5.1.39). Catalysed by 4-hydroxybenzoate polyprenyltransferase: ubiA (PH4a_05310).
Step 3: 4-Hydroxy-3-polyprenylbenzoate => 2-Polyprenylphenol. 2-Polyprenylphenol + CO2 <=> 4-Hydroxy-3-polyprenylbenzoate (R04985, EC 4.1.1.98). Catalysed by 4-hydroxy-3-polyprenylbenzoate decarboxylase: PH4a_09110; flavin prenyltransferase: PH4a_00670.
Step 4: 2-Polyprenylphenol => 2-Polyprenyl-6-hydroxyphenol. 2-Polyprenylphenol + NADPH + H+ + Oxygen <=> 2-Polyprenyl-6-hydroxyphenol + NADP+ + H2O (R08768, EC 1.14.13.240). Catalysed by 2-polyprenylphenol 6-hydroxylase: PH4a_02085.
Step 5: 2-Polyprenyl-6-hydroxyphenol => 2-Polyprenyl-6-methoxyphenol. 2-Polyprenyl-6-hydroxyphenol + S-Adenosyl-L-methionine <=> 2-Polyprenyl-6-methoxyphenol + S-Adenosyl-L-homocysteine (R08769, EC 2.1.1.222). Catalysed by 2-polyprenyl-6-hydroxyphenyl methylase / 3-demethylubiquinone-9 3-methyltransferase: PH4a_00370.
Step 6: 2-Polyprenyl-6-methoxyphenol => 2-Methoxy-6-all-trans-polyprenyl-1,4-benzoquinol. 2-Polyprenyl-6-methoxyphenol + Oxygen <=> 2-Methoxy-6-all-trans-polyprenyl-1,4-benzoquinol + H2O (R12658, EC 1.14.13.-). Catalysed by 2-octaprenyl-6-methoxyphenol hydroxylase: PH4a_02090.
Step 7: 2-Methoxy-6-all-trans-polyprenyl-1,4-benzoquinol => 5-Methoxy-2-methyl-3-(all-trans-polyprenyl)benzene-1,4-diol. S-Adenosyl-L-methionine + 2-Methoxy-6-all-trans-polyprenyl-1,4-benzoquinol <=> S-Adenosyl-L-homocysteine + 5-Methoxy-2-methyl-3-(all-trans-polyprenyl)benzene-1,4-diol (R09737, EC 2.1.1.201). Catalysed by demethylmenaquinone methyltransferase / 2-methoxy-6-polyprenyl-1,4-benzoquinol methylase: PH4a_09070.
Step 8: 5-Methoxy-2-methyl-3-(all-trans-polyprenyl)benzene-1,4-diol => 3-Demethylubiquinol. 5-Methoxy-2-methyl-3-(all-trans-polyprenyl)benzene-1,4-diol + Reduced acceptor + Oxygen <=> 3-Demethylubiquinol + Acceptor + H2O (R12067, EC 1.14.99.60). Catalysed by 3-demethoxyubiquinol 3-hydroxylase: PH4a_11990.
Step 9: 3-Demethylubiquinol => Ubiquinol. S-Adenosyl-L-methionine + 3-Demethylubiquinol <=> S-Adenosyl-L-homocysteine + Ubiquinol (R12657, EC 2.1.1.64). Catalysed by 2-polyprenyl-6-hydroxyphenyl methylase / 3-demethylubiquinone-9 3-methyltransferase: PH4a_00370.

[Ubiquinone biosynthesis, O2-independent, prokaryotes, chorismate (+ polyprenyl-PP) => ubiquinol (module M00989, complete in this genome)]
Step 1: Chorismate <=> 4-Hydroxybenzoate. Reaction R01302 (PH4a_05315), as in step 1 of module M00117.
Step 2: 4-Hydroxybenzoate + all-trans-Polyprenyl diphosphate => 4-Hydroxy-3-polyprenylbenzoate. Reaction R05000 (ubiA), as in step 2 of module M00117.
Step 3: 4-Hydroxy-3-polyprenylbenzoate => 2-Polyprenylphenol. Reaction R04985 (PH4a_09110, PH4a_00670), as in step 3 of module M00117.
Step 4: 2-Polyprenylphenol => 2-Polyprenyl-6-hydroxyphenol. 2-Polyprenylphenol + Prephenate + Acceptor <=> 2-Polyprenyl-6-hydroxyphenol + Phenylpyruvate + CO2 + Reduced acceptor (R13439, EC 1.97.1.15). Catalysed by 2-(all-trans-polyprenyl)phenol 6-hydroxylase (prephenate) UbiU: PH4a_08620; 2-(all-trans-polyprenyl)phenol 6-hydroxylase (prephenate) UbiV: PH4a_08615.
Step 5: 2-Polyprenyl-6-hydroxyphenol => 2-Polyprenyl-6-methoxyphenol. Reaction R08769 (PH4a_00370), as in step 5 of module M00117.
Step 6: 2-Polyprenyl-6-methoxyphenol => 2-Methoxy-6-all-trans-polyprenyl-1,4-benzoquinol. 2-Polyprenyl-6-methoxyphenol + Prephenate + Acceptor <=> 2-Methoxy-6-all-trans-polyprenyl-1,4-benzoquinol + Phenylpyruvate + CO2 + Reduced acceptor (R13440, EC 1.97.1.15). Catalysed by 2-(all-trans-polyprenyl)phenol 6-hydroxylase (prephenate) UbiU: PH4a_08620; 2-(all-trans-polyprenyl)phenol 6-hydroxylase (prephenate) UbiV: PH4a_08615.
Step 7: 2-Methoxy-6-all-trans-polyprenyl-1,4-benzoquinol => 5-Methoxy-2-methyl-3-(all-trans-polyprenyl)benzene-1,4-diol. Reaction R09737 (PH4a_09070), as in step 7 of module M00117.
Step 8: 5-Methoxy-2-methyl-3-(all-trans-polyprenyl)benzene-1,4-diol => 3-Demethylubiquinol. 5-Methoxy-2-methyl-3-(all-trans-polyprenyl)benzene-1,4-diol + Prephenate + Acceptor <=> 3-Demethylubiquinol + Phenylpyruvate + CO2 + Reduced acceptor (R13441, EC 1.97.1.15). Catalysed by 2-(all-trans-polyprenyl)phenol 6-hydroxylase (prephenate) UbiU: PH4a_08620; 2-(all-trans-polyprenyl)phenol 6-hydroxylase (prephenate) UbiV: PH4a_08615.
Step 9: 3-Demethylubiquinol => Ubiquinol. Reaction R12657 (PH4a_00370), as in step 9 of module M00117.

[Further reactions]
  Links 2-Polyprenyl-3-methyl-6-methoxy-1,4-benzoquinone and 2-Polyprenyl-3-methyl-5-hydroxy-6-methoxy-1,4-benzoquinone. 2-Polyprenyl-3-methyl-6-methoxy-1,4-benzoquinone + Reduced acceptor + Oxygen <=> 2-Polyprenyl-3-methyl-5-hydroxy-6-methoxy-1,4-benzoquinone + Acceptor + H2O (R08775, EC 1.14.13.-). Catalysed by 3-demethoxyubiquinol 3-hydroxylase: PH4a_11990.
  2-Polyprenyl-6-methoxyphenol + Oxygen <=> 2-Polyprenyl-6-methoxy-1,4-benzoquinone + H2O (R08773, EC 1.14.13.-). Catalysed by 2-octaprenyl-6-methoxyphenol hydroxylase: PH4a_02090.
  2-Polyprenyl-6-methoxy-1,4-benzoquinone + S-Adenosyl-L-methionine <=> 2-Polyprenyl-3-methyl-6-methoxy-1,4-benzoquinone + S-Adenosyl-L-homocysteine (R08774). Catalysed by demethylmenaquinone methyltransferase / 2-methoxy-6-polyprenyl-1,4-benzoquinol methylase: PH4a_09070.

[Other genes on the map]
  PH4a_08625: SCP2 domain-containing protein [K24843]

[Modules complete in this genome]
  Menaquinone biosynthesis, chorismate (+ polyprenyl-PP) => menaquinol (M00116)
  Ubiquinone biosynthesis, prokaryotes, chorismate (+ polyprenyl-PP) => ubiquinol (M00117)
  Ubiquinone biosynthesis, O2-independent, prokaryotes, chorismate (+ polyprenyl-PP) => ubiquinol (M00989)
